phenylalanine biosynthesis I

Organism: Sorghum bicolor
Source: SorghumCyc 1.0.1 (computationally predicted pathway/genome database)

Identifier: PHESYN
Pathway class: Phenylalanine Biosynthesis
Linked pathways: prephenate -> L-tyrosine biosynthesis I; chorismate -> chorismate biosynthesis
Expected taxonomic range: Fungi; Bacteria
Evidence: computational

Steps:
1. chorismate => prephenate (EC 5.4.99.5; CHORISMATEMUT-RXN)
   enzyme: chorismate mutase, chloroplast precursor, putative, expressed, encoded by Sb03g035460.1 (SB03G035460.1), Sb07g021700.1 (SB07G021700.1), Sb04g005480.1 (SB04G005480.1)
2. prephenate => phenylpyruvate + H2O + CO2 (EC 4.2.1.51; PREPHENATEDEHYDRAT-RXN)
   enzyme: OsAPx5 - Stromal Ascorbate Peroxidase encoding gene, expressed, encoded by Sb03g011010.1 (SB03G011010.1), Sb03g016083.1 (SB03G016083.1), Sb03g030300.1 (SB03G030300.1), Sb03g030990.1 (SB03G030990.1), Sb02g011470.1 (SB02G011470.1), Sb02g023586.1 (SB02G023586.1), Sb02g026876.1 (SB02G026876.1), Sb02g044020.1 (SB02G044020.1), Sb02g044060.1 (SB02G044060.1), Sb01g021213.1 (SB01G021213.1), Sb01g022175.1 (SB01G022175.1), Sb10g006220.1 (SB10G006220.1), Sb10g029700.1 (SB10G029700.1), Sb09g002200.1 (SB09G002200.1), Sb09g008035.1 (SB09G008035.1), Sb09g016155.1 (SB09G016155.1), Sb09g027090.1 (SB09G027090.1), Sb09g028220.1 (SB09G028220.1), Sb09g028890.1 (SB09G028890.1), Sb08g004880.1 (SB08G004880.1), Sb08g010852.1 (SB08G010852.1), Sb01g048520.1 (SB01G048520.1), Sb07g002270.1 (SB07G002270.1), Sb07g017185.1 (SB07G017185.1), Sb01g031145.1 (SB01G031145.1), Sb07g020556.1 (SB07G020556.1), Sb07g024880.1 (SB07G024880.1), Sb06g000430.1 (SB06G000430.1), Sb06g001970.1 (SB06G001970.1), Sb06g015310.1 (SB06G015310.1), Sb06g017080.1 (SB06G017080.1), Sb01g033215.1 (SB01G033215.1), Sb06g034250.1 (SB06G034250.1), Sb06g034250.2 (SB06G034250.2), Sb05g005160.1 (SB05G005160.1), Sb04g022560.1 (SB04G022560.1), Sb04g025160.1 (SB04G025160.1), Sb01g038640.1 (SB01G038640.1), Sb01g038740.1 (SB01G038740.1), Sb01g038760.1 (SB01G038760.1), Sb03g002795.1 (SB03G002795.1)
   enzyme: unnamed (annotated "BSUBPHENYLSYN-PWY"), encoded by Sb02g027970.1 (SB02G027970.1)
   enzyme: ethylene-insensitive protein 2, putative, expressed, encoded by Sb01g011025.1 (SB01G011025.1)
3. phenylpyruvate + L-glutamate => L-phenylalanine + α-ketoglutarate (EC 2.6.1.57; PHEAMINOTRANS-RXN)
   enzyme: tyrosine transaminase, encoded by Sb10g029480.1 (SB10G029480.1), Sb10g029470.1 (SB10G029470.1), Sb10g029460.1 (SB10G029460.1), Sb10g029450.1 (SB10G029450.1), Sb10g007410.1 (SB10G007410.1), Sb10g002010.1 (SB10G002010.1), Sb10g001990.1 (SB10G001990.1), Sb09g021360.1 (SB09G021360.1), Sb09g000350.1 (SB09G000350.1), Sb08g001115.1 (SB08G001115.1), Sb08g000600.1 (SB08G000600.1), Sb07g028310.1 (SB07G028310.1), Sb07g024100.1 (SB07G024100.1), Sb07g023770.1 (SB07G023770.1), Sb07g022670.3 (SB07G022670.3), Sb07g022670.2 (SB07G022670.2), Sb07g022670.1 (SB07G022670.1), Sb06g026160.1 (SB06G026160.1), Sb06g018130.1 (SB06G018130.1), Sb06g018050.1 (SB06G018050.1), Sb05g025660.2 (SB05G025660.2), Sb05g025660.1 (SB05G025660.1), Sb05g021610.1 (SB05G021610.1), Sb05g021600.1 (SB05G021600.1), Sb05g021590.2 (SB05G021590.2), Sb05g021590.1 (SB05G021590.1), Sb05g002690.1 (SB05G002690.1), Sb04g033940.1 (SB04G033940.1), Sb04g030300.1 (SB04G030300.1), Sb04g021380.1 (SB04G021380.1), Sb04g007130.2 (SB04G007130.2), Sb04g007130.1 (SB04G007130.1), Sb04g001740.1 (SB04G001740.1), Sb03g041180.1 (SB03G041180.1), Sb03g026220.1 (SB03G026220.1), Sb03g011610.1 (SB03G011610.1), Sb03g009170.1 (SB03G009170.1), Sb03g004000.2 (SB03G004000.2), Sb03g004000.1 (SB03G004000.1), Sb03g003070.1 (SB03G003070.1), Sb02g041770.1 (SB02G041770.1), Sb02g039340.1 (SB02G039340.1), Sb02g031150.1 (SB02G031150.1), Sb02g026430.1 (SB02G026430.1), Sb02g025480.2 (SB02G025480.2), Sb02g025480.1 (SB02G025480.1), Sb02g012590.1 (SB02G012590.1), Sb02g004430.1 (SB02G004430.1), Sb02g003530.2 (SB02G003530.2), Sb02g003530.1 (SB02G003530.1), Sb02g003520.1 (SB02G003520.1), Sb02g000780.2 (SB02G000780.2), Sb02g000780.1 (SB02G000780.1), Sb01g044130.1 (SB01G044130.1), Sb01g043790.1 (SB01G043790.1), Sb01g041700.1 (SB01G041700.1), Sb01g041330.1 (SB01G041330.1), Sb01g040390.1 (SB01G040390.1), Sb01g038010.1 (SB01G038010.1), Sb01g035000.1 (SB01G035000.1), Sb01g034993.1 (SB01G034993.1), Sb01g026350.1 (SB01G026350.1), Sb01g025840.1 (SB01G025840.1), Sb01g023750.5 (SB01G023750.5), Sb01g023750.4 (SB01G023750.4), Sb01g023750.3 (SB01G023750.3), Sb01g023750.2 (SB01G023750.2), Sb01g023750.1 (SB01G023750.1), Sb01g023740.1 (SB01G023740.1), Sb01g018970.1 (SB01G018970.1), Sb01g017940.2 (SB01G017940.2), Sb01g017940.1 (SB01G017940.1), Sb01g010920.1 (SB01G010920.1), Sb01g010710.1 (SB01G010710.1), Sb01g009880.1 (SB01G009880.1), Sb01g009450.1 (SB01G009450.1), Sb01g003800.1 (SB01G003800.1)

Genes (123): Sb03g035460.1, Sb07g021700.1, Sb04g005480.1, Sb03g011010.1, Sb03g016083.1, Sb03g030300.1, Sb03g030990.1, Sb02g011470.1, Sb02g023586.1, Sb02g026876.1, Sb02g027970.1, Sb02g044020.1, Sb02g044060.1, Sb01g011025.1, Sb01g021213.1, Sb01g022175.1, Sb10g006220.1, Sb10g029700.1, Sb09g002200.1, Sb09g008035.1, Sb09g016155.1, Sb09g027090.1, Sb09g028220.1, Sb09g028890.1, Sb08g004880.1, Sb08g010852.1, Sb01g048520.1, Sb07g002270.1, Sb07g017185.1, Sb01g031145.1, Sb07g020556.1, Sb07g024880.1, Sb06g000430.1, Sb06g001970.1, Sb06g015310.1, Sb06g017080.1, Sb01g033215.1, Sb06g034250.1, Sb06g034250.2, Sb05g005160.1, Sb04g022560.1, Sb04g025160.1, Sb01g038640.1, Sb01g038740.1, Sb01g038760.1, Sb03g002795.1, Sb10g029480.1, Sb10g029470.1, Sb10g029460.1, Sb10g029450.1, Sb10g007410.1, Sb10g002010.1, Sb10g001990.1, Sb09g021360.1, Sb09g000350.1, Sb08g001115.1, Sb08g000600.1, Sb07g028310.1, Sb07g024100.1, Sb07g023770.1, Sb07g022670.3, Sb07g022670.2, Sb07g022670.1, Sb06g026160.1, Sb06g018130.1, Sb06g018050.1, Sb05g025660.2, Sb05g025660.1, Sb05g021610.1, Sb05g021600.1, Sb05g021590.2, Sb05g021590.1, Sb05g002690.1, Sb04g033940.1, Sb04g030300.1, Sb04g021380.1, Sb04g007130.2, Sb04g007130.1, Sb04g001740.1, Sb03g041180.1, Sb03g026220.1, Sb03g011610.1, Sb03g009170.1, Sb03g004000.2, Sb03g004000.1, Sb03g003070.1, Sb02g041770.1, Sb02g039340.1, Sb02g031150.1, Sb02g026430.1, Sb02g025480.2, Sb02g025480.1, Sb02g012590.1, Sb02g004430.1, Sb02g003530.2, Sb02g003530.1, Sb02g003520.1, Sb02g000780.2, Sb02g000780.1, Sb01g044130.1, Sb01g043790.1, Sb01g041700.1, Sb01g041330.1, Sb01g040390.1, Sb01g038010.1, Sb01g035000.1, Sb01g034993.1, Sb01g026350.1, Sb01g025840.1, Sb01g023750.5, Sb01g023750.4, Sb01g023750.3, Sb01g023750.2, Sb01g023750.1, Sb01g023740.1, Sb01g018970.1, Sb01g017940.2, Sb01g017940.1, Sb01g010920.1, Sb01g010710.1, Sb01g009880.1, Sb01g009450.1, Sb01g003800.1
